Nitrogen metabolism in Mucor lusitanicus CBS 277.49

Class: Energy metabolism. Proteins placed by automatic annotation (unreviewed entries).

Member: glutamate synthase (NADH) (EC 1.4.1.14). Genes: MUCCIDRAFT_176999 (A0A168NV50)
  2 L-glutamate + NAD(+) = L-glutamine + 2-oxoglutarate + NADH + H(+) [RHEA:13753]
Member: glutamate synthase (NADPH) (EC 1.4.1.13); glutamate synthase (NADH) (EC 1.4.1.14). Genes: MUCCIDRAFT_177879 (A0A168MK12)
  2 L-glutamate + NADP(+) = L-glutamine + 2-oxoglutarate + NADPH + H(+) [RHEA:15501]
  2 L-glutamate + NAD(+) = L-glutamine + 2-oxoglutarate + NADH + H(+) [RHEA:13753]
